Aminoacyl-tRNA biosynthesis - Peptoclostridium acidaminophilum
KEGG pathway eac00970
Organism: Peptoclostridium acidaminophilum (Prokaryotes > Bacteria > Clostridia > Peptoclostridium)
Projected from a reference pathway through KEGG orthologs, so not all of it need apply to this organism.
Class: Genetic Information Processing > Translation

Reactions:
L-Tyrosine => L-Tyrosyl-tRNA(Tyr). ATP + L-Tyrosine + tRNA(Tyr) <=> AMP + Diphosphate + L-Tyrosyl-tRNA(Tyr) (R02918, EC 6.1.1.1). Catalysed by tyrosyl-tRNA synthetase: tyrS (EAL2_808p05590).
L-Alanine => L-Alanyl-tRNA. ATP + L-Alanine + tRNA(Ala) <=> AMP + Diphosphate + L-Alanyl-tRNA (R03038, EC 6.1.1.7). Catalysed by alanyl-tRNA synthetase: alaS (EAL2_c12520), alaXL (EAL2_808p02710).
L-Arginine => L-Arginyl-tRNA(Arg). ATP + L-Arginine + tRNA(Arg) <=> AMP + Diphosphate + L-Arginyl-tRNA(Arg) (R03646, EC 6.1.1.19). Catalysed by arginyl-tRNA synthetase: argS (EAL2_c09040).
L-Asparagine => L-Asparaginyl-tRNA(Asn). ATP + L-Asparagine + tRNA(Asn) <=> AMP + Diphosphate + L-Asparaginyl-tRNA(Asn) (R03648, EC 6.1.1.22). Catalysed by asparaginyl-tRNA synthetase: asnS (EAL2_c12740).
L-Asparaginyl-tRNA(Asn) => L-Aspartyl-tRNA(Asn). L-Asparaginyl-tRNA(Asn) + L-Glutamate + Orthophosphate + ADP <=> L-Aspartyl-tRNA(Asn) + L-Glutamine + ATP + H2O (R04212, EC 6.3.5.6). Catalysed by aspartyl-tRNA(Asn)/glutamyl-tRNA(Gln) amidotransferase subunit A: gatA (EAL2_c07060); aspartyl-tRNA(Asn)/glutamyl-tRNA(Gln) amidotransferase subunit B: gatB (EAL2_c07070); aspartyl-tRNA(Asn)/glutamyl-tRNA(Gln) amidotransferase subunit C: EAL2_c07050.
L-Cysteine => L-Cysteinyl-tRNA(Cys). ATP + L-Cysteine + tRNA(Cys) <=> AMP + Diphosphate + L-Cysteinyl-tRNA(Cys) (R03650, EC 6.1.1.16). Catalysed by cysteinyl-tRNA synthetase: cysS (EAL2_c01350).
L-Glutamate => L-Glutamyl-tRNA(Gln). ATP + L-Glutamate + tRNA(Gln) <=> AMP + Diphosphate + L-Glutamyl-tRNA(Gln) (R03651, EC 6.1.1.24). Catalysed by nondiscriminating glutamyl-tRNA synthetase: gltX (EAL2_c01340).
Glutaminyl-tRNA => L-Glutamyl-tRNA(Gln). Glutaminyl-tRNA + L-Glutamate + Orthophosphate + ADP <=> L-Glutamyl-tRNA(Gln) + L-Glutamine + ATP + H2O (R03905, EC 6.3.5.7). Catalysed by aspartyl-tRNA(Asn)/glutamyl-tRNA(Gln) amidotransferase subunit A: gatA; aspartyl-tRNA(Asn)/glutamyl-tRNA(Gln) amidotransferase subunit B: gatB; aspartyl-tRNA(Asn)/glutamyl-tRNA(Gln) amidotransferase subunit C: EAL2_c07050.
Glycine => Glycyl-tRNA(Gly). ATP + Glycine + tRNA(Gly) <=> AMP + Diphosphate + Glycyl-tRNA(Gly) (R03654, EC 6.1.1.14). Catalysed by glycyl-tRNA synthetase: glyQS (EAL2_808p05440).
L-Histidine => L-Histidyl-tRNA(His). ATP + L-Histidine + tRNA(His) <=> AMP + Diphosphate + L-Histidyl-tRNA(His) (R03655, EC 6.1.1.21). Catalysed by histidyl-tRNA synthetase: hisS (EAL2_c09800).
L-Isoleucine => L-Isoleucyl-tRNA(Ile). ATP + L-Isoleucine + tRNA(Ile) <=> AMP + Diphosphate + L-Isoleucyl-tRNA(Ile) (R03656, EC 6.1.1.5). Catalysed by isoleucyl-tRNA synthetase: ileS (EAL2_c16470).
L-Leucine => L-Leucyl-tRNA. ATP + L-Leucine + tRNA(Leu) <=> AMP + Diphosphate + L-Leucyl-tRNA (R03657, EC 6.1.1.4). Catalysed by leucyl-tRNA synthetase: leuS (EAL2_c11700).
L-Lysine => L-Lysyl-tRNA. ATP + L-Lysine + tRNA(Lys) <=> AMP + Diphosphate + L-Lysyl-tRNA (R03658, EC 6.1.1.6). Catalysed by lysyl-tRNA synthetase, class II: lysS (EAL2_c17890).
L-Methionine => L-Methionyl-tRNA. ATP + L-Methionine + tRNA(Met) <=> AMP + Diphosphate + L-Methionyl-tRNA (R03659, EC 6.1.1.10). Catalysed by methionyl-tRNA synthetase: metG (EAL2_c02020).
L-Methionyl-tRNA + 10-Formyltetrahydrofolate <=> Tetrahydrofolate + N-Formylmethionyl-tRNA (R03940, EC 2.1.2.9). Catalysed by methionyl-tRNA formyltransferase: fmt (EAL2_c14730).
L-Phenylalanine => L-Phenylalanyl-tRNA(Phe). ATP + L-Phenylalanine + tRNA(Phe) <=> AMP + Diphosphate + L-Phenylalanyl-tRNA(Phe) (R03660, EC 6.1.1.20). Catalysed by phenylalanyl-tRNA synthetase alpha chain: pheS (EAL2_c08900); phenylalanyl-tRNA synthetase beta chain: pheT (EAL2_c08910).
L-Proline => L-Prolyl-tRNA(Pro). ATP + L-Proline + tRNA(Pro) <=> AMP + Diphosphate + L-Prolyl-tRNA(Pro) (R03661, EC 6.1.1.15). Catalysed by prolyl-tRNA synthetase: proS2 (EAL2_c01320), proS (EAL2_c01330).
L-Serine => L-Seryl-tRNA(Ser). ATP + L-Serine + tRNA(Ser) <=> AMP + Diphosphate + L-Seryl-tRNA(Ser) (R03662, EC 6.1.1.11). Catalysed by seryl-tRNA synthetase: serS1 (EAL2_c00280), serS2 (EAL2_c21780).
L-Threonine => L-Threonyl-tRNA(Thr). ATP + L-Threonine + tRNA(Thr) <=> AMP + Diphosphate + L-Threonyl-tRNA(Thr) (R03663, EC 6.1.1.3). Catalysed by threonyl-tRNA synthetase: thrS (EAL2_c08830).
L-Tryptophan => L-Tryptophanyl-tRNA(Trp). ATP + L-Tryptophan + tRNA(Trp) <=> AMP + Diphosphate + L-Tryptophanyl-tRNA(Trp) (R03664, EC 6.1.1.2). Catalysed by tryptophanyl-tRNA synthetase: trpS (EAL2_c21330).
L-Valine => L-Valyl-tRNA(Val). ATP + L-Valine + tRNA(Val) <=> AMP + Diphosphate + L-Valyl-tRNA(Val) (R03665, EC 6.1.1.9). Catalysed by valyl-tRNA synthetase: valS (EAL2_c16050).
L-Aspartate => L-Aspartyl-tRNA(Asp). tRNA(Asp) + L-Aspartate + ATP <=> L-Aspartyl-tRNA(Asp) + Diphosphate + AMP (R05577, EC 6.1.1.12). Catalysed by aspartyl-tRNA synthetase: aspS (EAL2_c09810).
L-Glutamate => L-Glutamyl-tRNA(Glu). tRNA(Glu) + L-Glutamate + ATP <=> L-Glutamyl-tRNA(Glu) + Diphosphate + AMP (R05578, EC 6.1.1.24). Catalysed by nondiscriminating glutamyl-tRNA synthetase: gltX.
L-Serine => L-Seryl-tRNA(Sec). ATP + L-Serine + tRNA(Sec) <=> AMP + Diphosphate + L-Seryl-tRNA(Sec) (R08218, EC 6.1.1.11). Catalysed by seryl-tRNA synthetase: serS1, serS2.
L-Seryl-tRNA(Sec) => L-Selenocysteinyl-tRNA(Sec). L-Seryl-tRNA(Sec) + Selenophosphoric acid <=> L-Selenocysteinyl-tRNA(Sec) + Orthophosphate (R08219, EC 2.9.1.1). Catalysed by L-seryl-tRNA(Ser) seleniumtransferase: selA (EAL2_c11820).

Other genes on the map:
trnA (EAL2_808p01210): tRNA-Ala [K14218]
trnA1 (EAL2_c00140): tRNA-Ala [K14218]
trnA2 (EAL2_c00510): tRNA-Ala [K14218]
trnA3 (EAL2_c02180): tRNA-Ala [K14218]
trnA4 (EAL2_c02440): tRNA-Ala [K14218]
trnR2 (EAL2_c00620): tRNA-Arg [K14219]
trnR4 (EAL2_c02300): tRNA-Arg [K14219]
trnR3 (EAL2_c00740): tRNA-Arg [K14219]
trnR (EAL2_808p00860): tRNA-Arg [K14219]
trnR1 (EAL2_c00290): tRNA-Arg [K14219]
trnN1 (EAL2_c00540): tRNA-Asn [K14220]
trnN2 (EAL2_c02210): tRNA-Asn [K14220]
trnD1 (EAL2_c00580): tRNA-Asp [K14221]
trnD3 (EAL2_c18520): tRNA-Asp [K14221]
trnD2 (EAL2_c02260): tRNA-Asp [K14221]
trnC (EAL2_c00720): tRNA-Cys [K14222]
trnQ1 (EAL2_c00630): tRNA-Gln [K14223]
trnQ2 (EAL2_c02310): tRNA-Gln [K14223]
trnE1 (EAL2_c00560): tRNA-Glu [K14224]
trnE2 (EAL2_c02240): tRNA-Glu [K14224]
trnE3 (EAL2_c18540): tRNA-Glu [K14224]
trnG2 (EAL2_c02290): tRNA-Gly [K14225]
trnG4 (EAL2_c18480): tRNA-Gly [K14225]
trnG1 (EAL2_c00610): tRNA-Gly [K14225]
trnG3 (EAL2_c18470): tRNA-Gly [K14225]
trnH (EAL2_c00700): tRNA-His [K14226]
trnI (EAL2_c02360): tRNA-Ile [K14227]
trnL5 (EAL2_c11400): tRNA-Leu [K14228]
trnL (EAL2_808p04450): tRNA-Leu [K14228]
trnL2 (EAL2_c02220): tRNA-Leu [K14228]
trnL4 (EAL2_c11320): tRNA-Leu [K14228]
trnL1 (EAL2_c00730): tRNA-Leu [K14228]
trnL3 (EAL2_c02280): tRNA-Leu [K14228]
trnL6 (EAL2_c18490): tRNA-Leu [K14228]
trnK2 (EAL2_c00710): tRNA-Lys [K14229]
trnK3 (EAL2_c02320): tRNA-Lys [K14229]
trnK1 (EAL2_c00640): tRNA-Lys [K14229]
trnM3 (EAL2_c00680): tRNA-Met [K14230]
trnM6 (EAL2_c02400): tRNA-Met [K14230]
trnM5 (EAL2_c02370): tRNA-Met [K14230]
trnM1 (EAL2_c00550): tRNA-Met [K14230]
trnM4 (EAL2_c02230): tRNA-Met [K14230]
trnM (EAL2_808p03440): tRNA-Met [K14230]
trnM2 (EAL2_c00670): tRNA-Met [K14230]
trnM7 (EAL2_c02420): tRNA-Met [K14230]
trnF1 (EAL2_c00660): tRNA-Phe [K14231]
trnF2 (EAL2_c02410): tRNA-Phe [K14231]
trnP1 (EAL2_c00690): tRNA-Pro [K14232]
trnP3 (EAL2_c02390): tRNA-Pro [K14232]
trnP2 (EAL2_c02350): tRNA-Pro [K14232]
trnP4 (EAL2_c09100): tRNA-Pro [K14232]
trnS2 (EAL2_c00650): tRNA-Ser [K14233]
trnS3 (EAL2_c02330): tRNA-Ser [K14233]
trnS4 (EAL2_c02340): tRNA-Ser [K14233]
trnS1 (EAL2_c00310): tRNA-Ser [K14233]
trnT2 (EAL2_c01400): tRNA-Thr [K14234]
trnT1 (EAL2_c00590): tRNA-Thr [K14234]
trnT4 (EAL2_c18510): tRNA-Thr [K14234]
trnT3 (EAL2_c02270): tRNA-Thr [K14234]
trnW (EAL2_c02380): tRNA-Trp [K14235]
trnY2 (EAL2_c18500): tRNA-Tyr [K14236]
trnY1 (EAL2_c00600): tRNA-Tyr [K14236]
trnV1 (EAL2_c00570): tRNA-Val [K14237]
trnV2 (EAL2_c02250): tRNA-Val [K14237]
trnV4 (EAL2_c18530): tRNA-Val [K14237]
trnV5 (EAL2_c21980): tRNA-Val [K14237]
trnV3 (EAL2_c07640): tRNA-Val [K14237]
trnU (EAL2_c11840): tRNA-Sec [K14238]
